Organism: Kribbella caucasensis. Proteins placed by automatic annotation (unreviewed entries).

Sub-pathway: (R)-pantoate from 3-methyl-2-oxobutanoate
Step 1 of 2: 3-methyl-2-oxobutanoate hydroxymethyltransferase (EC 2.1.2.11). Genes: panB (EV643_13213, A0A4V3C6F5)
  (6R)-5,10-methylene-5,6,7,8-tetrahydrofolate + 3-methyl-2-oxobutanoate + H2O = 2-dehydropantoate + (6S)-5,6,7,8-tetrahydrofolate [RHEA:11824]
Step 2 of 2: 2-dehydropantoate 2-reductase (EC 1.1.1.169). Genes: EV643_111177 (A0A4R6KED0)
  (R)-pantoate + NADP(+) = 2-dehydropantoate + NADPH + H(+) [RHEA:16233]

Sub-pathway: beta-alanine from L-aspartate
Step 1 of 1: aspartate 1-decarboxylase (EC 4.1.1.11). Genes: panD (EV643_12080, A0A4R6JJT5)
  L-aspartate + H(+) = beta-alanine + CO2 [RHEA:19497]

Sub-pathway: (R)-pantothenate from (R)-pantoate and beta-alanine
Step 1 of 1: pantoate--beta-alanine ligase (AMP-forming) (EC 6.3.2.1). Genes: panC (EV643_10125, A0A4R6KQ79)
  (R)-pantoate + beta-alanine + ATP = (R)-pantothenate + AMP + diphosphate + H(+) [RHEA:10912]

Pathway: (R)-pantothenate biosynthesis (cofactor biosynthesis) in Kribbella caucasensis.
